MapMan bin: Coenzyme metabolism > thiamine pyrophosphate biosynthesis > thiazole biosynthesis
Species: Ceratophyllum demersum
Database: MapMan bin assignment (PLAZA 5.0)
Identifier: 7.2.2
Parent bin: Coenzyme metabolism > thiamine pyrophosphate biosynthesis
Child terms with annotated genes: Coenzyme metabolism > thiamine pyrophosphate biosynthesis > thiazole biosynthesis > biosynthetic protein (Thi4) (2); Coenzyme metabolism > thiamine pyrophosphate biosynthesis > thiazole biosynthesis > hydoxyethylthiazole kinase (1)

Coenzyme metabolism > thiamine pyrophosphate biosynthesis > thiazole biosynthesis > biosynthetic protein (Thi4) (2):
- CDE01G0115
- CDE12G0491

Coenzyme metabolism > thiamine pyrophosphate biosynthesis > thiazole biosynthesis > hydoxyethylthiazole kinase (1):
CDE01G0405
